Oxidoreductases: acting on CH or CH2 groups (EC 1.17) in the metabolic network rhea_ARATH of Arabidopsis thaliana (Mouse-ear cress)

- 4-hydroxy-tetrahydrodipicolinate reductase: (2S,4S)-4-hydroxy-2,3,4,5-tetrahydrodipicolinate + NADH + H(+) <=> NAD(+) + (S)-2,3,4,5-tetrahydrodipicolinate + H2O [generic compartment 1]. Genes: AT2G44040 or AT3G59890. EC 1.17.1.8
- xanthine dehydrogenase: NADH + xanthine + H(+) <=> NAD(+) + hypoxanthine + H2O [generic compartment 1]. Genes: XDH1 or XDH2. EC 1.17.1.4
- xanthine dehydrogenase: urate + NADH + H(+) <=> NAD(+) + xanthine + H2O [generic compartment 1]. Genes: XDH1 or XDH2. EC 1.17.1.4
- 4-hydroxy-tetrahydrodipicolinate reductase: (2S,4S)-4-hydroxy-2,3,4,5-tetrahydrodipicolinate + NADPH + H(+) <=> NADP(+) + (S)-2,3,4,5-tetrahydrodipicolinate + H2O [generic compartment 1]. Genes: AT2G44040 or AT3G59890. EC 1.17.1.8
- ribonucleoside-diphosphate reductase: [thioredoxin]-dithiol + a ribonucleoside 5'-diphosphate <=> [thioredoxin]-disulfide + a 2'-deoxyribonucleoside 5'-diphosphate + H2O [generic compartment 1]. Genes: RI2BL_ARATH or RNR1 or RNR2A or TSO2. EC 1.17.4.1
- 4-hydroxy-3-methylbut-2-enyl diphosphate reductase: 2 oxidized [2Fe-2S]-[ferredoxin] + isopentenyl diphosphate + H2O <=> 2 reduced [2Fe-2S]-[ferredoxin] + (2E)-4-hydroxy-3-methylbut-2-enyl diphosphate [generic compartment 1]. Genes: HDR. EC 1.17.7.4
- 4-hydroxy-3-methylbut-2-enyl diphosphate reductase: 2 oxidized [2Fe-2S]-[ferredoxin] + dimethylallyl diphosphate + H2O <=> 2 reduced [2Fe-2S]-[ferredoxin] + (2E)-4-hydroxy-3-methylbut-2-enyl diphosphate [generic compartment 1]. Genes: HDR. EC 1.17.7.4
- (E)-4-hydroxy-3-methylbut-2-enyl-diphosphate synthase (ferredoxin): 2 oxidized [2Fe-2S]-[ferredoxin] + (2E)-4-hydroxy-3-methylbut-2-enyl diphosphate + H2O <=> 2 reduced [2Fe-2S]-[ferredoxin] + 2-C-methyl-D-erythritol 2,4-cyclic diphosphate [generic compartment 1]. Genes: HDS. EC 1.17.7.1
- 7-hydroxymethyl chlorophyll a reductase: 2 oxidized [2Fe-2S]-[ferredoxin] + chlorophyll a + H2O <=> 2 reduced [2Fe-2S]-[ferredoxin] + 7(1)-hydroxychlorophyll a [generic compartment 1]. Genes: HCAR. EC 1.17.7.2
- heme a synthase: 2 AH2 + Heme A <=> Fe(II)-heme o + 2 A + H2O [generic compartment 1]. Genes: COX15. EC 1.17.99.9
- formate dehydrogenase: NADH + CO2 <=> NAD(+) + formate [generic compartment 1]. Genes: FDH. EC 1.17.1.9
